A KEGG organism pathway
Organism: Gorilla gorilla gorilla (western lowland gorilla) (Eukaryotes > Animals > Mammals > Primates)
The steps and any description are KEGG's general ones. This genome's genes are matched to them by orthology.

Reaction sequence 1
Step 1: trans,trans-Farnesyl diphosphate => Presqualene diphosphate. 2 trans,trans-Farnesyl diphosphate <=> Diphosphate + Presqualene diphosphate (R00702, EC 2.5.1.21). Catalysed by farnesyl-diphosphate farnesyltransferase: FDFT1 (101151217).
Step 2: Presqualene diphosphate => Squalene. Presqualene diphosphate + NADPH + H+ <=> Diphosphate + Squalene + NADP+ (R02872, EC 2.5.1.21). Catalysed by farnesyl-diphosphate farnesyltransferase: FDFT1.
Step 3: Squalene => (S)-2,3-Epoxysqualene. Squalene + Oxygen + [Reduced NADPH---hemoprotein reductase] <=> (S)-2,3-Epoxysqualene + [Oxidized NADPH---hemoprotein reductase] + H2O (R02874, EC 1.14.14.17). Catalysed by squalene monooxygenase: SQLE (101129462).
Step 4: (S)-2,3-Epoxysqualene <=> Lanosterol (R03199, EC 5.4.99.7). Catalysed by lanosterol synthase: LSS (101124004).
Step 5: Lanosterol => 4,4-Dimethyl-5alpha-cholesta-8,14,24-trien-3beta-ol. Lanosterol + 3 [Reduced NADPH---hemoprotein reductase] + 3 Oxygen <=> 4,4-Dimethyl-5alpha-cholesta-8,14,24-trien-3beta-ol + Formate + 3 [Oxidized NADPH---hemoprotein reductase] + 4 H2O (R05640, EC 1.14.14.154). Catalysed by sterol 14alpha-demethylase: CYP51A1 (101127636).
Step 6: 4,4-Dimethyl-5alpha-cholesta-8,14,24-trien-3beta-ol => 14-Demethyllanosterol. 14-Demethyllanosterol + NADP+ <=> 4,4-Dimethyl-5alpha-cholesta-8,14,24-trien-3beta-ol + NADPH + H+ (R05639, EC 1.3.1.70). Catalysed by Delta14-sterol reductase: TM7SF2 (101135476); Delta14-sterol reductase (lamin-B receptor): LBR (101125385).
Step 7: 14-Demethyllanosterol => 4alpha-Methylzymosterol-4-carboxylate. 14-Demethyllanosterol + 6 Ferrocytochrome b5 + 3 Oxygen + 6 H+ <=> 4alpha-Methylzymosterol-4-carboxylate + 6 Ferricytochrome b5 + 4 H2O (R07509, EC 1.14.18.9). Catalysed by methylsterol monooxygenase: MSMO1 (101135163).
Step 8: 4alpha-Methylzymosterol-4-carboxylate => 3-Keto-4-methylzymosterol. 4alpha-Methylzymosterol-4-carboxylate + NADP+ <=> 3-Keto-4-methylzymosterol + NADPH + H+ + CO2 (R07494, EC 1.1.1.170). Catalysed by sterol-4alpha-carboxylate 3-dehydrogenase (decarboxylating): NSDHL (101144867).
Step 9: 3-Keto-4-methylzymosterol => 4alpha-Methylzymosterol. 3-Keto-4-methylzymosterol + NADPH + H+ <=> 4alpha-Methylzymosterol + NADP+ (R07495, EC 1.1.1.270). Catalysed by 17beta-estradiol 17-dehydrogenase / 3beta-hydroxysteroid 3-dehydrogenase: HSD17B7 (101137638).
Step 10: 4alpha-Methylzymosterol => 4alpha-Carboxy-5alpha-cholesta-8,24-dien-3beta-ol. 4alpha-Methylzymosterol + 6 Ferrocytochrome b5 + 3 Oxygen + 6 H+ <=> 4alpha-Carboxy-5alpha-cholesta-8,24-dien-3beta-ol + 6 Ferricytochrome b5 + 4 H2O (R12403, EC 1.14.18.9). Catalysed by methylsterol monooxygenase: MSMO1.
Step 11: 4alpha-Carboxy-5alpha-cholesta-8,24-dien-3beta-ol => Zymosterone. 4alpha-Carboxy-5alpha-cholesta-8,24-dien-3beta-ol + NADP+ <=> Zymosterone + NADPH + H+ + CO2 (R12404, EC 1.1.1.170). Catalysed by sterol-4alpha-carboxylate 3-dehydrogenase (decarboxylating): NSDHL.
Step 12: Zymosterone => Zymosterol. Zymosterone + NADPH + H+ <=> Zymosterol + NADP+ (R12405, EC 1.1.1.270). Catalysed by 17beta-estradiol 17-dehydrogenase / 3beta-hydroxysteroid 3-dehydrogenase: HSD17B7.
Step 13: Zymosterol <=> 5alpha-Cholest-8-en-3beta-ol. Zymosterol + NADPH + H+ <=> 5alpha-Cholest-8-en-3beta-ol + NADP+ (R07498, EC 1.3.1.72). Catalysed by Delta24-sterol reductase: DHCR24 (101131027).
Step 14: 5alpha-Cholest-8-en-3beta-ol => Lathosterol. Lathosterol <=> 5alpha-Cholest-8-en-3beta-ol (R03353, EC 5.3.3.5). Catalysed by cholestenol Delta-isomerase: EBP (109024659).
Step 15: Lathosterol => 7-Dehydrocholesterol. Lathosterol + 2 Ferrocytochrome b5 + Oxygen + 2 H+ <=> 7-Dehydrocholesterol + 2 Ferricytochrome b5 + 2 H2O (R07215, EC 1.14.19.20). Catalysed by Delta7-sterol 5-desaturase: SC5D (101151866).
Step 16: 7-Dehydrocholesterol => Cholesterol. Cholesterol + NAD+ <=> 7-Dehydrocholesterol + NADH + H+ (R01451, EC 1.3.1.21). Catalysed by 7-dehydrocholesterol reductase: DHCR7 (101137517). Alternatively: Cholesterol + NADP+ <=> 7-Dehydrocholesterol + NADPH + H+ (R01456, EC 1.3.1.21). Catalysed by 7-dehydrocholesterol reductase: DHCR7.

Reaction sequence 2
Step 1: 7-Dehydrocholesterol => Vitamin D3. 7-Dehydrocholesterol + hn <=> Vitamin D3 (R03311). Non-enzymatic.
Step 2: Vitamin D3 => Calcidiol. Calcidiol + [Oxidized NADPH---hemoprotein reductase] + H2O <=> Vitamin D3 + [Reduced NADPH---hemoprotein reductase] + Oxygen (R03611, EC 1.14.14.24). Catalysed by vitamin D 25-hydroxylase: CYP2R1 (101150033), 25-hydroxylase.
Step 3: Calcidiol => Calcitriol. Calcidiol + 2 Reduced adrenal ferredoxin + 2 H+ + Oxygen <=> Calcitriol + Oxidized adrenal ferredoxin + H2O (R03610, EC 1.14.15.18). Catalysed by calcidiol 1-monooxygenase (25-hydroxyvitamin D3 1alpha-hydroxylase): CYP27B1 (101146696).

Further reactions
  Obtusifoliol => 4alpha-Methyl-5alpha-ergosta-8,14,24(28)-trien-3beta-ol. Obtusifoliol + 3 [Reduced NADPH---hemoprotein reductase] + 3 Oxygen <=> 4alpha-Methyl-5alpha-ergosta-8,14,24(28)-trien-3beta-ol + Formate + 3 [Oxidized NADPH---hemoprotein reductase] + 4 H2O (R05731, EC 1.14.14.154). Catalysed by sterol 14alpha-demethylase: CYP51A1.
  4alpha-Methyl-5alpha-ergosta-8,14,24(28)-trien-3beta-ol => 4alpha-Methylfecosterol. 4alpha-Methyl-5alpha-ergosta-8,14,24(28)-trien-3beta-ol + NADPH + H+ <=> 4alpha-Methylfecosterol + NADP+ (R07483, EC 1.3.1.70). Catalysed by Delta14-sterol reductase: TM7SF2.
  4alpha-Methylfecosterol <=> 24-Methylenelophenol (R07484, EC 5.3.3.5). Catalysed by cholestenol Delta-isomerase: EBP.
  Delta7-Avenasterol => 5-Dehydroavenasterol. Delta7-Avenasterol + 2 Ferrocytochrome b5 + Oxygen + 2 H+ <=> 5-Dehydroavenasterol + 2 Ferricytochrome b5 + 2 H2O (R07486, EC 1.14.19.20). Catalysed by Delta7-sterol 5-desaturase: SC5D.
  5-Dehydroavenasterol <=> Isofucosterol (R07487, EC 1.3.1.21). Catalysed by 7-dehydrocholesterol reductase: DHCR7.
  Isofucosterol => beta-Sitosterol. Isofucosterol + NADPH + H+ <=> beta-Sitosterol + NADP+ (R07488, EC 1.3.1.-). Catalysed by Delta24-sterol reductase: DHCR24.
  Episterol => 5-Dehydroepisterol. Episterol + 2 Ferrocytochrome b5 + Oxygen + 2 H+ <=> 5-Dehydroepisterol + 2 Ferricytochrome b5 + 2 H2O (R07491, EC 1.14.19.20). Catalysed by Delta7-sterol 5-desaturase: SC5D.
  5-Dehydroepisterol <=> 24-Methylenecholesterol (R07492, EC 1.3.1.21). Catalysed by 7-dehydrocholesterol reductase: DHCR7.
  24-Methylenecholesterol => Campesterol. 24-Methylenecholesterol + NADPH + H+ <=> Campesterol + NADP+ (R07493, EC 1.3.1.-). Catalysed by Delta24-sterol reductase: DHCR24.
  Episterol => 5,7,24(28)-Ergostatrienol. Episterol + 2 Ferrocytochrome b5 + Oxygen + 2 H+ <=> 5,7,24(28)-Ergostatrienol + 2 Ferricytochrome b5 + 2 H2O (R07505). Catalysed by Delta7-sterol 5-desaturase: SC5D.
  24-Methylenecholesterol => 24-epi-Campesterol. 24-Methylenecholesterol + NADPH + H+ <=> 24-epi-Campesterol + NADP+ (R11096, EC 1.3.1.-). Catalysed by Delta24-sterol reductase: DHCR24.
  Lanosterol <=> 24,25-Dihydrolanosterol. Lanosterol + NADPH + H+ <=> 24,25-Dihydrolanosterol + NADP+ (R03689, EC 1.3.1.72). Catalysed by Delta24-sterol reductase: DHCR24.
  Lanosterol => 4,4-Dimethyl-5alpha-cholesta-8,14,24-trien-3beta-ol. Lanosterol + 6 Reduced ferredoxin + 6 H+ + 3 Oxygen <=> 4,4-Dimethyl-5alpha-cholesta-8,14,24-trien-3beta-ol + Formate + 6 Oxidized ferredoxin + 4 H2O (R12323, EC 1.14.15.36). Catalysed by sterol 14alpha-demethylase: CYP51A1.
  14-Demethyllanosterol <=> 4,4-Dimethyl-5alpha-cholesta-8-en-3beta-ol. 14-Demethyllanosterol + NADPH + H+ <=> 4,4-Dimethyl-5alpha-cholesta-8-en-3beta-ol + NADP+ (R07499, EC 1.3.1.72). Catalysed by Delta24-sterol reductase: DHCR24.
  Zymosterol <=> 5alpha-Cholesta-7,24-dien-3beta-ol (R04804, EC 5.3.3.5). Catalysed by cholestenol Delta-isomerase: EBP.
  7-Dehydrodesmosterol <=> 7-Dehydrocholesterol. 7-Dehydrodesmosterol + NADPH + H+ <=> 7-Dehydrocholesterol + NADP+ (R07507, EC 1.3.1.72). Catalysed by Delta24-sterol reductase: DHCR24.
  Lathosterol <=> 5alpha-Cholesta-7,24-dien-3beta-ol. Lathosterol + NADP+ <=> 5alpha-Cholesta-7,24-dien-3beta-ol + NADPH + H+ (R05703, EC 1.3.1.72). Catalysed by Delta24-sterol reductase: DHCR24.
  Cholesterol <=> Desmosterol. Cholesterol + NADP+ <=> Desmosterol + H+ + NADPH (R01457, EC 1.3.1.72). Catalysed by Delta24-sterol reductase: DHCR24.
  Cholesterol <=> Cholesterol ester. Acyl-CoA + Cholesterol <=> CoA + Cholesterol ester (R01461, EC 2.3.1.26). Catalysed by sterol O-acyltransferase: SOAT2 (101143800), SOAT1 (101137508).
  Cholesterol ester => Cholesterol. Cholesterol ester + H2O <=> Cholesterol + Fatty acid (R01462, EC 3.1.1.13). Catalysed by lysosomal acid lipase/cholesteryl ester hydrolase: LIPA (101125617); bile salt-stimulated lipase: CEL (101144373), 101125608.
  Calcidiol => Secalciferol. Calcidiol + 2 Reduced adrenal ferredoxin + 2 H+ + Oxygen <=> Secalciferol + 2 Oxidized adrenal ferredoxin + H2O (R09516, EC 1.14.15.16). Catalysed by vitamin D3 24-hydroxylase: CYP24A1 (101142284).
  Calcitriol => Calcitetrol. Calcitriol + 2 Reduced adrenal ferredoxin + 2 H+ + Oxygen <=> Calcitetrol + 2 Oxidized adrenal ferredoxin + H2O (R09515, EC 1.14.15.16). Catalysed by vitamin D3 24-hydroxylase: CYP24A1.

Compounds on the reference map, across all species
Cholesterol; trans,trans-Farnesyl diphosphate; Squalene; (S)-2,3-Epoxysqualene; 7-Dehydrocholesterol; Lathosterol; Calcidiol; Calcitriol; Ergosterol; Lanosterol; beta-Sitosterol; Campesterol; Desmosterol; Cycloartenol; Obtusifoliol; Cycloeucalenol; Cholesterol ester; Presqualene diphosphate; 5alpha-Cholest-8-en-3beta-ol; Fecosterol; 4alpha-Methylzymosterol; 7-Dehydrodesmosterol; 14-Demethyllanosterol; 24,25-Dihydrolanosterol; Zymosterol; 5alpha-Cholesta-7,24-dien-3beta-ol; Ergosta-5,7,22,24(28)-tetraen-3beta-ol; Vitamin D2; Stigmasterol; Vitamin D3; Secalciferol; Brassicasterol; Isofucosterol; 24-Methylidenecycloartanol; 4,4-Dimethyl-5alpha-cholesta-8,14,24-trien-3beta-ol; 4alpha-Methyl-5alpha-ergosta-8,14,24(28)-trien-3beta-ol; 24-Methylenelophenol; 24-Ethylidenelophenol; 4alpha-Methylfecosterol; Episterol; 5-Dehydroepisterol; 24-Methylenecholesterol; Delta7-Avenasterol; 5-Dehydroavenasterol; 4alpha-Methylzymosterol-4-carboxylate; 3-Keto-4-methylzymosterol; 4,4-Dimethyl-5alpha-cholesta-8-en-3beta-ol; Calcitetrol; 24-epi-Campesterol; 4alpha-Carboxy-5alpha-cholesta-8,24-dien-3beta-ol; 3beta-Hydroxy-4beta,14alpha-dimethyl-9beta,19-cyclo-5alpha-ergost-24(24(1))-en-4alpha-carboxylate; 3beta-Hydroxyergosta-7,24(24(1))-dien-4alpha-carboxylate; 4alpha-Carboxy-stigmasta-7,24(24(1))-dien-3beta-ol; Cycloeucalenone; Episterone; Avenastenone; Zymosterone

This pathway is Steroid biosynthesis - Gorilla gorilla gorilla (western lowland gorilla).
KEGG pathway ggo00100
Class: Metabolism > Lipid metabolism

Modules complete in this genome
  Cholecalciferol biosynthesis (M00103)
  Cholesterol biosynthesis, FPP => cholesterol (M00101)

Related pathways
  Primary bile acid biosynthesis; Steroid hormone biosynthesis; Terpenoid backbone biosynthesis
